A KEGG organism pathway
Organism: Salegentibacter mishustinae (Prokaryotes > Bacteria > Bacteroidota > Salegentibacter)
The steps and any description are KEGG's general ones. This genome's genes are matched to them by orthology.

Reactions
Thiamin monophosphate => Thiamin diphosphate. ATP + Thiamin monophosphate <=> ADP + Thiamin diphosphate (R00617, EC 2.7.4.16). Catalysed by thiamine-monophosphate kinase: thiL (LDL76_06315).
Thiamin monophosphate => Thiamine. Thiamin monophosphate + H2O <=> Thiamine + Orthophosphate (R02135, EC 3.1.3.100). Catalysed by ribosome biogenesis GTPase / thiamine phosphate phosphatase: rsgA (LDL76_08415).
Thiamin diphosphate => Thiamin monophosphate. Thiamin diphosphate + H2O <=> Thiamin monophosphate + Orthophosphate (R00615, EC 3.6.1.-). Catalysed by ribosome biogenesis GTPase / thiamine phosphate phosphatase: rsgA.
Thiamin diphosphate => Thiamin triphosphate. Thiamin diphosphate + ADP <=> Thiamin triphosphate + AMP (R11319, EC 2.7.4.3). Catalysed by adenylate kinase: LDL76_02685.
D-Glyceraldehyde 3-phosphate + Pyruvate => 1-Deoxy-D-xylulose 5-phosphate. Pyruvate + D-Glyceraldehyde 3-phosphate <=> 1-Deoxy-D-xylulose 5-phosphate + CO2 (R05636, EC 2.2.1.7). Catalysed by 1-deoxy-D-xylulose-5-phosphate synthase: dxs (LDL76_04435).
[Enzyme]-cysteine + L-Cysteine => [Enzyme]-S-sulfanylcysteine. [Enzyme]-cysteine + L-Cysteine <=> [Enzyme]-S-sulfanylcysteine + L-Alanine (R07460, EC 2.8.1.7). Catalysed by cysteine desulfurase: LDL76_12685.

This pathway is Thiamine metabolism - Salegentibacter mishustinae.
KEGG pathway smis00730
Class: Metabolism > Metabolism of cofactors and vitamins
